N-acetylneuraminate degradation in Streptococcus ovuberis

Class: Amino-sugar metabolism. Proteins placed by automatic annotation (unreviewed entries).

Sub-pathway: D-fructose 6-phosphate from N-acetylneuraminate
Step 3 of 5: N-acylglucosamine-6-phosphate 2-epimerase (EC 5.1.3.9). Genes: nanE (HF992_10820, A0A7X6N0W7)
  an N-acyl-D-glucosamine 6-phosphate = an N-acyl-D-mannosamine 6-phosphate [RHEA:23932]
Step 5 of 5: glucosamine-6-phosphate deaminase (EC 3.5.99.6). Genes: nagB (HF992_00785, A0A7X6MWV3)
  alpha-D-glucosamine 6-phosphate + H2O = beta-D-fructose 6-phosphate + NH4(+) [RHEA:12172]
